One subsystem of ecModel (Yeast-Species-GEMs, ec_Saccharomyces_eubayanus_GEM), a genome-scale metabolic model of Saccharomyces eubayanus: 910 reactions and 41 genes (part 4 of 8).

reaction | equation | compartment | EC | gene rule | PMID
PS phospholipase B (1-18:1, 2-16:1), cell envelope (No2) | 1.4065e-07 prot_A0A0L8RIP4 [cytoplasm] + pmet_r_3061 [cell envelope] => H+ [cell envelope] + palmitoleate [cell envelope] + 1-acylglycerophosphoserine (18:1) [cell envelope] | several | - | A0A0L8RIP4_SACEU | -
PS phospholipase B (1-16:0, 2-18:1), cell envelope (arm) | H2O + phosphatidyl-L-serine (1-16:0, 2-18:1) => pmet_r_3062 | cell envelope | - | A0A0L8RDA3_SACEU or A0A0L8RIP4_SACEU | -
PS phospholipase B (1-16:0, 2-18:1), cell envelope (No1) | 1.4065e-07 prot_A0A0L8RDA3 [cytoplasm] + pmet_r_3062 [cell envelope] => H+ [cell envelope] + oleate [cell envelope] + 1-acylglycerophosphoserine (16:0) [cell envelope] | several | - | A0A0L8RDA3_SACEU | -
PS phospholipase B (1-16:0, 2-18:1), cell envelope (No2) | 1.4065e-07 prot_A0A0L8RIP4 [cytoplasm] + pmet_r_3062 [cell envelope] => H+ [cell envelope] + oleate [cell envelope] + 1-acylglycerophosphoserine (16:0) [cell envelope] | several | - | A0A0L8RIP4_SACEU | -
PS phospholipase B (1-16:1, 2-18:1), cell envelope (arm) | H2O + phosphatidyl-L-serine (1-16:1, 2-18:1) => pmet_r_3063 | cell envelope | - | A0A0L8RDA3_SACEU or A0A0L8RIP4_SACEU | -
PS phospholipase B (1-16:1, 2-18:1), cell envelope (No1) | 1.4065e-07 prot_A0A0L8RDA3 [cytoplasm] + pmet_r_3063 [cell envelope] => H+ [cell envelope] + oleate [cell envelope] + 1-acylglycerophosphoserine (16:1) [cell envelope] | several | - | A0A0L8RDA3_SACEU | -
PS phospholipase B (1-16:1, 2-18:1), cell envelope (No2) | 1.4065e-07 prot_A0A0L8RIP4 [cytoplasm] + pmet_r_3063 [cell envelope] => H+ [cell envelope] + oleate [cell envelope] + 1-acylglycerophosphoserine (16:1) [cell envelope] | several | - | A0A0L8RIP4_SACEU | -
PS phospholipase B (1-18:0, 2-18:1), cell envelope (arm) | H2O + phosphatidyl-L-serine (1-18:0, 2-18:1) => pmet_r_3064 | cell envelope | - | A0A0L8RDA3_SACEU or A0A0L8RIP4_SACEU | -
PS phospholipase B (1-18:0, 2-18:1), cell envelope (No1) | 1.4065e-07 prot_A0A0L8RDA3 [cytoplasm] + pmet_r_3064 [cell envelope] => H+ [cell envelope] + oleate [cell envelope] + 1-acylglycerophosphoserine (18:0) [cell envelope] | several | - | A0A0L8RDA3_SACEU | -
PS phospholipase B (1-18:0, 2-18:1), cell envelope (No2) | 1.4065e-07 prot_A0A0L8RIP4 [cytoplasm] + pmet_r_3064 [cell envelope] => H+ [cell envelope] + oleate [cell envelope] + 1-acylglycerophosphoserine (18:0) [cell envelope] | several | - | A0A0L8RIP4_SACEU | -
PS phospholipase B (1-18:1, 2-18:1), cell envelope (arm) | H2O + phosphatidyl-L-serine (1-18:1, 2-18:1) => pmet_r_3065 | cell envelope | - | A0A0L8RDA3_SACEU or A0A0L8RIP4_SACEU | -
PS phospholipase B (1-18:1, 2-18:1), cell envelope (No1) | 1.4065e-07 prot_A0A0L8RDA3 [cytoplasm] + pmet_r_3065 [cell envelope] => H+ [cell envelope] + oleate [cell envelope] + 1-acylglycerophosphoserine (18:1) [cell envelope] | several | - | A0A0L8RDA3_SACEU | -
PS phospholipase B (1-18:1, 2-18:1), cell envelope (No2) | 1.4065e-07 prot_A0A0L8RIP4 [cytoplasm] + pmet_r_3065 [cell envelope] => H+ [cell envelope] + oleate [cell envelope] + 1-acylglycerophosphoserine (18:1) [cell envelope] | several | - | A0A0L8RIP4_SACEU | -
PI phospholipase B (1-16:0, 2-16:1), cell envelope (arm) | 1-phosphatidyl-1D-myo-inositol (1-16:0, 2-16:1) + H2O => pmet_r_3070 | cell envelope | - | A0A0L8RDA3_SACEU or A0A0L8RIP4_SACEU | -
PI phospholipase B (1-16:0, 2-16:1), cell envelope (No1) | 1.4065e-07 prot_A0A0L8RDA3 [cytoplasm] + pmet_r_3070 [cell envelope] => H+ [cell envelope] + palmitoleate [cell envelope] + 1-acylglycerophosphoinositol (16:0) [cell envelope] | several | - | A0A0L8RDA3_SACEU | -
LPI phospholipase B (16:0), cell envelope (arm) | H2O + 1-acylglycerophosphoinositol (16:0) => pmet_r_3078 | cell envelope | - | A0A0L8RDA3_SACEU or A0A0L8RIP4_SACEU | -
LPI phospholipase B (16:0), cell envelope (No1) | 1.4065e-07 prot_A0A0L8RDA3 [cytoplasm] + pmet_r_3078 [cell envelope] => H+ [cell envelope] + palmitate [cell envelope] + 1-(sn-glycero-3-phospho)-1D-myo-inositol [cell envelope] | several | - | A0A0L8RDA3_SACEU | -
LPI phospholipase B (16:0), cell envelope (No2) | 1.4065e-07 prot_A0A0L8RIP4 [cytoplasm] + pmet_r_3078 [cell envelope] => H+ [cell envelope] + palmitate [cell envelope] + 1-(sn-glycero-3-phospho)-1D-myo-inositol [cell envelope] | several | - | A0A0L8RIP4_SACEU | -
PI phospholipase B (1-16:0, 2-16:1), cell envelope (No2) | 1.4065e-07 prot_A0A0L8RIP4 [cytoplasm] + pmet_r_3070 [cell envelope] => H+ [cell envelope] + palmitoleate [cell envelope] + 1-acylglycerophosphoinositol (16:0) [cell envelope] | several | - | A0A0L8RIP4_SACEU | -
PI phospholipase B (1-16:1, 2-16:1), cell envelope (arm) | 1-phosphatidyl-1D-myo-inositol (1-16:1, 2-16:1) + H2O => pmet_r_3071 | cell envelope | - | A0A0L8RDA3_SACEU or A0A0L8RIP4_SACEU | -
PI phospholipase B (1-16:1, 2-16:1), cell envelope (No1) | 1.4065e-07 prot_A0A0L8RDA3 [cytoplasm] + pmet_r_3071 [cell envelope] => H+ [cell envelope] + palmitoleate [cell envelope] + 1-acylglycerophosphoinositol (16:1) [cell envelope] | several | - | A0A0L8RDA3_SACEU | -
LPI phospholipase B (16:1), cell envelope (arm) | H2O + 1-acylglycerophosphoinositol (16:1) => pmet_r_3079 | cell envelope | - | A0A0L8RDA3_SACEU or A0A0L8RIP4_SACEU | -
LPI phospholipase B (16:1), cell envelope (No1) | 1.4065e-07 prot_A0A0L8RDA3 [cytoplasm] + pmet_r_3079 [cell envelope] => H+ [cell envelope] + palmitoleate [cell envelope] + 1-(sn-glycero-3-phospho)-1D-myo-inositol [cell envelope] | several | - | A0A0L8RDA3_SACEU | -
LPI phospholipase B (16:1), cell envelope (No2) | 1.4065e-07 prot_A0A0L8RIP4 [cytoplasm] + pmet_r_3079 [cell envelope] => H+ [cell envelope] + palmitoleate [cell envelope] + 1-(sn-glycero-3-phospho)-1D-myo-inositol [cell envelope] | several | - | A0A0L8RIP4_SACEU | -
PI phospholipase B (1-16:1, 2-16:1), cell envelope (No2) | 1.4065e-07 prot_A0A0L8RIP4 [cytoplasm] + pmet_r_3071 [cell envelope] => H+ [cell envelope] + palmitoleate [cell envelope] + 1-acylglycerophosphoinositol (16:1) [cell envelope] | several | - | A0A0L8RIP4_SACEU | -
PI phospholipase B (1-18:0, 2-16:1), cell envelope (arm) | 1-phosphatidyl-1D-myo-inositol (1-18:0, 2-16:1) + H2O => pmet_r_3072 | cell envelope | - | A0A0L8RDA3_SACEU or A0A0L8RIP4_SACEU | -
PI phospholipase B (1-18:0, 2-16:1), cell envelope (No1) | 1.4065e-07 prot_A0A0L8RDA3 [cytoplasm] + pmet_r_3072 [cell envelope] => H+ [cell envelope] + palmitoleate [cell envelope] + 1-acylglycerophosphoinositol (18:0) [cell envelope] | several | - | A0A0L8RDA3_SACEU | -
LPI phospholipase B (18:0), cell envelope (arm) | H2O + 1-acylglycerophosphoinositol (18:0) => pmet_r_3080 | cell envelope | - | A0A0L8RDA3_SACEU or A0A0L8RIP4_SACEU | -
LPI phospholipase B (18:0), cell envelope (No1) | 1.4065e-07 prot_A0A0L8RDA3 [cytoplasm] + pmet_r_3080 [cell envelope] => H+ [cell envelope] + stearate [cell envelope] + 1-(sn-glycero-3-phospho)-1D-myo-inositol [cell envelope] | several | - | A0A0L8RDA3_SACEU | -
LPI phospholipase B (18:0), cell envelope (No2) | 1.4065e-07 prot_A0A0L8RIP4 [cytoplasm] + pmet_r_3080 [cell envelope] => H+ [cell envelope] + stearate [cell envelope] + 1-(sn-glycero-3-phospho)-1D-myo-inositol [cell envelope] | several | - | A0A0L8RIP4_SACEU | -
PI phospholipase B (1-18:0, 2-16:1), cell envelope (No2) | 1.4065e-07 prot_A0A0L8RIP4 [cytoplasm] + pmet_r_3072 [cell envelope] => H+ [cell envelope] + palmitoleate [cell envelope] + 1-acylglycerophosphoinositol (18:0) [cell envelope] | several | - | A0A0L8RIP4_SACEU | -
PI phospholipase B (1-18:1, 2-16:1), cell envelope (arm) | 1-phosphatidyl-1D-myo-inositol (1-18:1, 2-16:1) + H2O => pmet_r_3073 | cell envelope | - | A0A0L8RDA3_SACEU or A0A0L8RIP4_SACEU | -
PI phospholipase B (1-18:1, 2-16:1), cell envelope (No1) | 1.4065e-07 prot_A0A0L8RDA3 [cytoplasm] + pmet_r_3073 [cell envelope] => H+ [cell envelope] + palmitoleate [cell envelope] + 1-acylglycerophosphoinositol (18:1) [cell envelope] | several | - | A0A0L8RDA3_SACEU | -
LPI phospholipase B (18:1), cell envelope (arm) | H2O + 1-acylglycerophosphoinositol (18:1) => pmet_r_3081 | cell envelope | - | A0A0L8RDA3_SACEU or A0A0L8RIP4_SACEU | -
LPI phospholipase B (18:1), cell envelope (No1) | 1.4065e-07 prot_A0A0L8RDA3 [cytoplasm] + pmet_r_3081 [cell envelope] => H+ [cell envelope] + oleate [cell envelope] + 1-(sn-glycero-3-phospho)-1D-myo-inositol [cell envelope] | several | - | A0A0L8RDA3_SACEU | -
LPI phospholipase B (18:1), cell envelope (No2) | 1.4065e-07 prot_A0A0L8RIP4 [cytoplasm] + pmet_r_3081 [cell envelope] => H+ [cell envelope] + oleate [cell envelope] + 1-(sn-glycero-3-phospho)-1D-myo-inositol [cell envelope] | several | - | A0A0L8RIP4_SACEU | -
PI phospholipase B (1-18:1, 2-16:1), cell envelope (No2) | 1.4065e-07 prot_A0A0L8RIP4 [cytoplasm] + pmet_r_3073 [cell envelope] => H+ [cell envelope] + palmitoleate [cell envelope] + 1-acylglycerophosphoinositol (18:1) [cell envelope] | several | - | A0A0L8RIP4_SACEU | -
PI phospholipase B (1-16:0, 2-18:1), cell envelope (arm) | 1-phosphatidyl-1D-myo-inositol (1-16:0, 2-18:1) + H2O => pmet_r_3074 | cell envelope | - | A0A0L8RDA3_SACEU or A0A0L8RIP4_SACEU | -
PI phospholipase B (1-16:0, 2-18:1), cell envelope (No1) | 1.4065e-07 prot_A0A0L8RDA3 [cytoplasm] + pmet_r_3074 [cell envelope] => H+ [cell envelope] + oleate [cell envelope] + 1-acylglycerophosphoinositol (16:0) [cell envelope] | several | - | A0A0L8RDA3_SACEU | -
PI phospholipase B (1-16:0, 2-18:1), cell envelope (No2) | 1.4065e-07 prot_A0A0L8RIP4 [cytoplasm] + pmet_r_3074 [cell envelope] => H+ [cell envelope] + oleate [cell envelope] + 1-acylglycerophosphoinositol (16:0) [cell envelope] | several | - | A0A0L8RIP4_SACEU | -
PI phospholipase B (1-16:1, 2-18:1), cell envelope (arm) | 1-phosphatidyl-1D-myo-inositol (1-16:1, 2-18:1) + H2O => pmet_r_3075 | cell envelope | - | A0A0L8RDA3_SACEU or A0A0L8RIP4_SACEU | -
PI phospholipase B (1-16:1, 2-18:1), cell envelope (No1) | 1.4065e-07 prot_A0A0L8RDA3 [cytoplasm] + pmet_r_3075 [cell envelope] => H+ [cell envelope] + oleate [cell envelope] + 1-acylglycerophosphoinositol (16:1) [cell envelope] | several | - | A0A0L8RDA3_SACEU | -
PI phospholipase B (1-16:1, 2-18:1), cell envelope (No2) | 1.4065e-07 prot_A0A0L8RIP4 [cytoplasm] + pmet_r_3075 [cell envelope] => H+ [cell envelope] + oleate [cell envelope] + 1-acylglycerophosphoinositol (16:1) [cell envelope] | several | - | A0A0L8RIP4_SACEU | -
PI phospholipase B (1-18:0, 2-18:1), cell envelope (arm) | 1-phosphatidyl-1D-myo-inositol (1-18:0, 2-18:1) + H2O => pmet_r_3076 | cell envelope | - | A0A0L8RDA3_SACEU or A0A0L8RIP4_SACEU | -
PI phospholipase B (1-18:0, 2-18:1), cell envelope (No1) | 1.4065e-07 prot_A0A0L8RDA3 [cytoplasm] + pmet_r_3076 [cell envelope] => H+ [cell envelope] + oleate [cell envelope] + 1-acylglycerophosphoinositol (18:0) [cell envelope] | several | - | A0A0L8RDA3_SACEU | -
PI phospholipase B (1-18:0, 2-18:1), cell envelope (No2) | 1.4065e-07 prot_A0A0L8RIP4 [cytoplasm] + pmet_r_3076 [cell envelope] => H+ [cell envelope] + oleate [cell envelope] + 1-acylglycerophosphoinositol (18:0) [cell envelope] | several | - | A0A0L8RIP4_SACEU | -
PI phospholipase B (1-18:1, 2-18:1), cell envelope (arm) | 1-phosphatidyl-1D-myo-inositol (1-18:1, 2-18:1) + H2O => pmet_r_3077 | cell envelope | - | A0A0L8RDA3_SACEU or A0A0L8RIP4_SACEU | -
PI phospholipase B (1-18:1, 2-18:1), cell envelope (No1) | 1.4065e-07 prot_A0A0L8RDA3 [cytoplasm] + pmet_r_3077 [cell envelope] => H+ [cell envelope] + oleate [cell envelope] + 1-acylglycerophosphoinositol (18:1) [cell envelope] | several | - | A0A0L8RDA3_SACEU | -
PI phospholipase B (1-18:1, 2-18:1), cell envelope (No2) | 1.4065e-07 prot_A0A0L8RIP4 [cytoplasm] + pmet_r_3077 [cell envelope] => H+ [cell envelope] + oleate [cell envelope] + 1-acylglycerophosphoinositol (18:1) [cell envelope] | several | - | A0A0L8RIP4_SACEU | -
PC phospholipase D (1-16:0, 2-16:1), cell envelope (No1) | phosphatidylcholine (1-16:0, 2-16:1) [cell envelope] + H2O [cell envelope] + 0.00029869 prot_A0A0L8RFW9 [cytoplasm] => choline [cell envelope] + H+ [cell envelope] + phosphatidate (1-16:0, 2-16:1) [cell envelope] | several | - | A0A0L8RFW9_SACEU | -
PC phospholipase D (1-16:1, 2-16:1), cell envelope (No1) | H2O [cell envelope] + phosphatidylcholine (1-16:1, 2-16:1) [cell envelope] + 0.00029869 prot_A0A0L8RFW9 [cytoplasm] => choline [cell envelope] + H+ [cell envelope] + phosphatidate (1-16:1, 2-16:1) [cell envelope] | several | - | A0A0L8RFW9_SACEU | -
PC phospholipase D (1-18:0, 2-16:1), cell envelope (No1) | H2O [cell envelope] + phosphatidylcholine (1-18:0, 2-16:1) [cell envelope] + 0.00029869 prot_A0A0L8RFW9 [cytoplasm] => choline [cell envelope] + H+ [cell envelope] + phosphatidate (1-18:0, 2-16:1) [cell envelope] | several | - | A0A0L8RFW9_SACEU | -
PC phospholipase D (1-18:1, 2-16:1), cell envelope (No1) | H2O [cell envelope] + phosphatidylcholine (1-18:1, 2-16:1) [cell envelope] + 0.00029869 prot_A0A0L8RFW9 [cytoplasm] => choline [cell envelope] + H+ [cell envelope] + phosphatidate (1-18:1, 2-16:1) [cell envelope] | several | - | A0A0L8RFW9_SACEU | -
PC phospholipase D (1-16:0, 2-18:1), cell envelope (No1) | H2O [cell envelope] + phosphatidylcholine (1-16:0, 2-18:1) [cell envelope] + 0.00029869 prot_A0A0L8RFW9 [cytoplasm] => choline [cell envelope] + H+ [cell envelope] + phosphatidate (1-16:0, 2-18:1) [cell envelope] | several | - | A0A0L8RFW9_SACEU | -
PC phospholipase D (1-16:1, 2-18:1), cell envelope (No1) | H2O [cell envelope] + phosphatidylcholine (1-16:1, 2-18:1) [cell envelope] + 0.00029869 prot_A0A0L8RFW9 [cytoplasm] => choline [cell envelope] + H+ [cell envelope] + phosphatidate (1-16:1, 2-18:1) [cell envelope] | several | - | A0A0L8RFW9_SACEU | -
PC phospholipase D (1-18:0, 2-18:1), cell envelope (No1) | H2O [cell envelope] + phosphatidylcholine (1-18:0, 2-18:1) [cell envelope] + 0.00029869 prot_A0A0L8RFW9 [cytoplasm] => choline [cell envelope] + H+ [cell envelope] + phosphatidate (1-18:0, 2-18:1) [cell envelope] | several | - | A0A0L8RFW9_SACEU | -
PC phospholipase D (1-18:1, 2-18:1), cell envelope (No1) | H2O [cell envelope] + phosphatidylcholine (1-18:1, 2-18:1) [cell envelope] + 0.00029869 prot_A0A0L8RFW9 [cytoplasm] => choline [cell envelope] + H+ [cell envelope] + phosphatidate (1-18:1, 2-18:1) [cell envelope] | several | - | A0A0L8RFW9_SACEU | -
glycerol-3-phosphate dehydrogenase (fad) | FAD + glycerol 3-phosphate => dihydroxyacetone phosphate + FADH2 | mitochondrion | 1.1.5.3 | A0A0L8RHW4_SACEU | -
glycerol-3-phosphate dehydrogenase (NAD) (arm) | dihydroxyacetone phosphate + H+ + NADH => pmet_r_0492 | mitochondrion | - | A0A0L8RLD9_SACEU or A0A0L8RHT8_SACEU | -
glycerol-3-phosphate dehydrogenase (NAD) (No1) | 7.1225e-07 prot_A0A0L8RLD9 [cytoplasm] + pmet_r_0492 [mitochondrion] => glycerol 3-phosphate [mitochondrion] + NAD [mitochondrion] | several | - | A0A0L8RLD9_SACEU | -
glycerol-3-phosphate dehydrogenase (NAD) (No2) | 7.1225e-07 prot_A0A0L8RHT8 [cytoplasm] + pmet_r_0492 [mitochondrion] => glycerol 3-phosphate [mitochondrion] + NAD [mitochondrion] | several | - | A0A0L8RHT8_SACEU | -
phosphatidylglycerolphosphate synthase (1-16:0, 2-16:1), mitochondrial membrane | CDP-diacylglycerol (1-16:0, 2-16:1) + glycerol 3-phosphate => H+ + CMP + 3-(3-sn-phosphatidyl)-sn-glycerol 1-phosphate (1-16:0, 2-16:1) | mitochondrial membrane | 2.7.8.5 | A0A0L8RN04_SACEU | -
PGP phosphatase (1-16:0, 2-16:1), mitochondrial membrane | 3-(3-sn-phosphatidyl)-sn-glycerol 1-phosphate (1-16:0, 2-16:1) + H2O => phosphatidylglycerol (1-16:0, 2-16:1) + phosphate | mitochondrial membrane | 3.1.3.27 | A0A0L8RIA7_SACEU | -
CL synthase (1-16:0, 2-16:1, 3-16:0, 4-16:1), mitochondrial membrane | CDP-diacylglycerol (1-16:0, 2-16:1) + phosphatidylglycerol (1-16:0, 2-16:1) => H+ + CMP + cardiolipin (1-16:0, 2-16:1, 3-16:0, 4-16:1) | mitochondrial membrane | 2.7.8.41 | A0A0L8RLC4_SACEU | -
CL (1-16:0, 2-16:1, 3-16:0, 4-16:1) phospholipase (1-position), mitochondrial membrane | H2O + cardiolipin (1-16:0, 2-16:1, 3-16:0, 4-16:1) => H+ + monolysocardiolipin (2-16:1, 3-16:0, 4-16:1) + palmitate | mitochondrial membrane | 3.5.1.- | A0A0L8RJS3_SACEU | -
MLCL (2-16:1, 3-16:0, 4-16:1):PC (1-16:0, 2-16:1) acyltransferase, mitochondrial membrane | monolysocardiolipin (2-16:1, 3-16:0, 4-16:1) + phosphatidylcholine (1-16:0, 2-16:1) => cardiolipin (1-16:1, 2-16:1, 3-16:0, 4-16:1) + 1-acylglycerophosphocholine (16:0) | mitochondrial membrane | 2.3.1.23 | A0A0L8RAH6_SACEU | -
CL (1-16:1, 2-16:1, 3-16:0, 4-16:1) phospholipase (3-position), mitochondrial membrane | H2O + cardiolipin (1-16:1, 2-16:1, 3-16:0, 4-16:1) => H+ + palmitate + monolysocardiolipin (1-16:1, 2-16:1, 4-16:1) | mitochondrial membrane | 3.5.1.- | A0A0L8RJS3_SACEU | -
MLCL (1-16:1, 2-16:1, 4-16:1):PC (1-16:0, 2-16:1) acyltransferase, mitochondrial membrane | monolysocardiolipin (1-16:1, 2-16:1, 4-16:1) + phosphatidylcholine (1-16:0, 2-16:1) => cardiolipin (1-16:1, 2-16:1, 3-16:1, 4-16:1) + 1-acylglycerophosphocholine (16:0) | mitochondrial membrane | 2.3.1.23 | A0A0L8RAH6_SACEU | -
MLCL (2-16:1, 3-16:1, 4-16:1):PC (1-16:0, 2-16:1) acyltransferase, mitochondrial membrane (reversible) | cardiolipin (1-16:1, 2-16:1, 3-16:1, 4-16:1) + 1-acylglycerophosphocholine (16:0) => monolysocardiolipin (2-16:1, 3-16:1, 4-16:1) + phosphatidylcholine (1-16:0, 2-16:1) | mitochondrial membrane | 2.3.1.23 | A0A0L8RAH6_SACEU | -
MLCL (2-16:1, 3-16:1, 4-16:1):PC (1-16:0, 2-16:1) acyltransferase, mitochondrial membrane | monolysocardiolipin (2-16:1, 3-16:1, 4-16:1) + phosphatidylcholine (1-16:0, 2-16:1) => cardiolipin (1-16:1, 2-16:1, 3-16:1, 4-16:1) + 1-acylglycerophosphocholine (16:0) | mitochondrial membrane | 2.3.1.23 | A0A0L8RAH6_SACEU | -
MLCL (2-16:1, 3-16:1, 4-16:1):PC (1-16:1, 2-16:1) acyltransferase, mitochondrial membrane (reversible) | cardiolipin (1-16:1, 2-16:1, 3-16:1, 4-16:1) + 1-acylglycerophosphocholine (16:1) => monolysocardiolipin (2-16:1, 3-16:1, 4-16:1) + phosphatidylcholine (1-16:1, 2-16:1) | mitochondrial membrane | 2.3.1.23 | A0A0L8RAH6_SACEU | -
MLCL (2-16:1, 3-16:1, 4-16:1):PC (1-16:1, 2-16:1) acyltransferase, mitochondrial membrane | monolysocardiolipin (2-16:1, 3-16:1, 4-16:1) + phosphatidylcholine (1-16:1, 2-16:1) => cardiolipin (1-16:1, 2-16:1, 3-16:1, 4-16:1) + 1-acylglycerophosphocholine (16:1) | mitochondrial membrane | 2.3.1.23 | A0A0L8RAH6_SACEU | -
MLCL (2-16:1, 3-16:1, 4-16:1):PC (1-18:0, 2-16:1) acyltransferase, mitochondrial membrane (reversible) | cardiolipin (1-16:1, 2-16:1, 3-16:1, 4-16:1) + 1-acylglycerophosphocholine (18:0) => monolysocardiolipin (2-16:1, 3-16:1, 4-16:1) + phosphatidylcholine (1-18:0, 2-16:1) | mitochondrial membrane | 2.3.1.23 | A0A0L8RAH6_SACEU | -
MLCL (2-16:1, 3-16:1, 4-16:1):PC (1-18:0, 2-16:1) acyltransferase, mitochondrial membrane | monolysocardiolipin (2-16:1, 3-16:1, 4-16:1) + phosphatidylcholine (1-18:0, 2-16:1) => cardiolipin (1-16:1, 2-16:1, 3-16:1, 4-16:1) + 1-acylglycerophosphocholine (18:0) | mitochondrial membrane | 2.3.1.23 | A0A0L8RAH6_SACEU | -
MLCL (2-16:1, 3-16:1, 4-16:1):PC (1-18:1, 2-16:1) acyltransferase, mitochondrial membrane (reversible) | cardiolipin (1-16:1, 2-16:1, 3-16:1, 4-16:1) + 1-acylglycerophosphocholine (18:1) => monolysocardiolipin (2-16:1, 3-16:1, 4-16:1) + phosphatidylcholine (1-18:1, 2-16:1) | mitochondrial membrane | 2.3.1.23 | A0A0L8RAH6_SACEU | -
MLCL (2-16:1, 3-16:1, 4-16:1):PC (1-18:1, 2-16:1) acyltransferase, mitochondrial membrane | monolysocardiolipin (2-16:1, 3-16:1, 4-16:1) + phosphatidylcholine (1-18:1, 2-16:1) => cardiolipin (1-16:1, 2-16:1, 3-16:1, 4-16:1) + 1-acylglycerophosphocholine (18:1) | mitochondrial membrane | 2.3.1.23 | A0A0L8RAH6_SACEU | -
MLCL (1-16:1, 2-16:1, 4-16:1):PC (1-16:0, 2-16:1) acyltransferase, mitochondrial membrane (reversible) | cardiolipin (1-16:1, 2-16:1, 3-16:1, 4-16:1) + 1-acylglycerophosphocholine (16:0) => monolysocardiolipin (1-16:1, 2-16:1, 4-16:1) + phosphatidylcholine (1-16:0, 2-16:1) | mitochondrial membrane | 2.3.1.23 | A0A0L8RAH6_SACEU | -
MLCL (1-16:1, 2-16:1, 4-16:1):PC (1-16:1, 2-16:1) acyltransferase, mitochondrial membrane | monolysocardiolipin (1-16:1, 2-16:1, 4-16:1) + phosphatidylcholine (1-16:1, 2-16:1) => cardiolipin (1-16:1, 2-16:1, 3-16:1, 4-16:1) + 1-acylglycerophosphocholine (16:1) | mitochondrial membrane | 2.3.1.23 | A0A0L8RAH6_SACEU | -
MLCL (1-16:1, 2-16:1, 4-16:1):PC (1-16:1, 2-16:1) acyltransferase, mitochondrial membrane (reversible) | cardiolipin (1-16:1, 2-16:1, 3-16:1, 4-16:1) + 1-acylglycerophosphocholine (16:1) => monolysocardiolipin (1-16:1, 2-16:1, 4-16:1) + phosphatidylcholine (1-16:1, 2-16:1) | mitochondrial membrane | 2.3.1.23 | A0A0L8RAH6_SACEU | -
MLCL (1-16:1, 2-16:1, 4-16:1):PC (1-18:0, 2-16:1) acyltransferase, mitochondrial membrane | monolysocardiolipin (1-16:1, 2-16:1, 4-16:1) + phosphatidylcholine (1-18:0, 2-16:1) => cardiolipin (1-16:1, 2-16:1, 3-16:1, 4-16:1) + 1-acylglycerophosphocholine (18:0) | mitochondrial membrane | 2.3.1.23 | A0A0L8RAH6_SACEU | -
MLCL (1-16:1, 2-16:1, 4-16:1):PC (1-18:0, 2-16:1) acyltransferase, mitochondrial membrane (reversible) | cardiolipin (1-16:1, 2-16:1, 3-16:1, 4-16:1) + 1-acylglycerophosphocholine (18:0) => monolysocardiolipin (1-16:1, 2-16:1, 4-16:1) + phosphatidylcholine (1-18:0, 2-16:1) | mitochondrial membrane | 2.3.1.23 | A0A0L8RAH6_SACEU | -
MLCL (1-16:1, 2-16:1, 4-16:1):PC (1-18:1, 2-16:1) acyltransferase, mitochondrial membrane | monolysocardiolipin (1-16:1, 2-16:1, 4-16:1) + phosphatidylcholine (1-18:1, 2-16:1) => cardiolipin (1-16:1, 2-16:1, 3-16:1, 4-16:1) + 1-acylglycerophosphocholine (18:1) | mitochondrial membrane | 2.3.1.23 | A0A0L8RAH6_SACEU | -
MLCL (1-16:1, 2-16:1, 4-16:1):PC (1-18:1, 2-16:1) acyltransferase, mitochondrial membrane (reversible) | cardiolipin (1-16:1, 2-16:1, 3-16:1, 4-16:1) + 1-acylglycerophosphocholine (18:1) => monolysocardiolipin (1-16:1, 2-16:1, 4-16:1) + phosphatidylcholine (1-18:1, 2-16:1) | mitochondrial membrane | 2.3.1.23 | A0A0L8RAH6_SACEU | -
MLCL (1-16:1, 2-16:1, 4-16:1):PC (1-16:0, 2-18:1) acyltransferase, mitochondrial membrane | monolysocardiolipin (1-16:1, 2-16:1, 4-16:1) + phosphatidylcholine (1-16:0, 2-18:1) => cardiolipin (1-16:1, 2-16:1, 3-18:1, 4-16:1) + 1-acylglycerophosphocholine (16:0) | mitochondrial membrane | 2.3.1.23 | A0A0L8RAH6_SACEU | -
MLCL (2-16:1, 3-18:1, 4-16:1):PC (1-16:0, 2-16:1) acyltransferase, mitochondrial membrane (reversible) | cardiolipin (1-16:1, 2-16:1, 3-18:1, 4-16:1) + 1-acylglycerophosphocholine (16:0) => monolysocardiolipin (2-16:1, 3-18:1, 4-16:1) + phosphatidylcholine (1-16:0, 2-16:1) | mitochondrial membrane | 2.3.1.23 | A0A0L8RAH6_SACEU | -
MLCL (2-16:1, 3-18:1, 4-16:1):PC (1-16:0, 2-16:1) acyltransferase, mitochondrial membrane | monolysocardiolipin (2-16:1, 3-18:1, 4-16:1) + phosphatidylcholine (1-16:0, 2-16:1) => cardiolipin (1-16:1, 2-16:1, 3-18:1, 4-16:1) + 1-acylglycerophosphocholine (16:0) | mitochondrial membrane | 2.3.1.23 | A0A0L8RAH6_SACEU | -
MLCL (2-16:1, 3-18:1, 4-16:1):PC (1-16:1, 2-16:1) acyltransferase, mitochondrial membrane (reversible) | cardiolipin (1-16:1, 2-16:1, 3-18:1, 4-16:1) + 1-acylglycerophosphocholine (16:1) => monolysocardiolipin (2-16:1, 3-18:1, 4-16:1) + phosphatidylcholine (1-16:1, 2-16:1) | mitochondrial membrane | 2.3.1.23 | A0A0L8RAH6_SACEU | -
MLCL (2-16:1, 3-18:1, 4-16:1):PC (1-16:1, 2-16:1) acyltransferase, mitochondrial membrane | monolysocardiolipin (2-16:1, 3-18:1, 4-16:1) + phosphatidylcholine (1-16:1, 2-16:1) => cardiolipin (1-16:1, 2-16:1, 3-18:1, 4-16:1) + 1-acylglycerophosphocholine (16:1) | mitochondrial membrane | 2.3.1.23 | A0A0L8RAH6_SACEU | -
MLCL (2-16:1, 3-18:1, 4-16:1):PC (1-18:0, 2-16:1) acyltransferase, mitochondrial membrane (reversible) | cardiolipin (1-16:1, 2-16:1, 3-18:1, 4-16:1) + 1-acylglycerophosphocholine (18:0) => monolysocardiolipin (2-16:1, 3-18:1, 4-16:1) + phosphatidylcholine (1-18:0, 2-16:1) | mitochondrial membrane | 2.3.1.23 | A0A0L8RAH6_SACEU | -
MLCL (2-16:1, 3-18:1, 4-16:1):PC (1-18:0, 2-16:1) acyltransferase, mitochondrial membrane | monolysocardiolipin (2-16:1, 3-18:1, 4-16:1) + phosphatidylcholine (1-18:0, 2-16:1) => cardiolipin (1-16:1, 2-16:1, 3-18:1, 4-16:1) + 1-acylglycerophosphocholine (18:0) | mitochondrial membrane | 2.3.1.23 | A0A0L8RAH6_SACEU | -
MLCL (2-16:1, 3-18:1, 4-16:1):PC (1-18:1, 2-16:1) acyltransferase, mitochondrial membrane (reversible) | cardiolipin (1-16:1, 2-16:1, 3-18:1, 4-16:1) + 1-acylglycerophosphocholine (18:1) => monolysocardiolipin (2-16:1, 3-18:1, 4-16:1) + phosphatidylcholine (1-18:1, 2-16:1) | mitochondrial membrane | 2.3.1.23 | A0A0L8RAH6_SACEU | -
MLCL (2-16:1, 3-18:1, 4-16:1):PC (1-18:1, 2-16:1) acyltransferase, mitochondrial membrane | monolysocardiolipin (2-16:1, 3-18:1, 4-16:1) + phosphatidylcholine (1-18:1, 2-16:1) => cardiolipin (1-16:1, 2-16:1, 3-18:1, 4-16:1) + 1-acylglycerophosphocholine (18:1) | mitochondrial membrane | 2.3.1.23 | A0A0L8RAH6_SACEU | -
MLCL (1-16:1, 2-16:1, 4-16:1):PC (1-16:0, 2-18:1) acyltransferase, mitochondrial membrane (reversible) | cardiolipin (1-16:1, 2-16:1, 3-18:1, 4-16:1) + 1-acylglycerophosphocholine (16:0) => monolysocardiolipin (1-16:1, 2-16:1, 4-16:1) + phosphatidylcholine (1-16:0, 2-18:1) | mitochondrial membrane | 2.3.1.23 | A0A0L8RAH6_SACEU | -
MLCL (1-16:1, 2-16:1, 4-16:1):PC (1-16:1, 2-18:1) acyltransferase, mitochondrial membrane | monolysocardiolipin (1-16:1, 2-16:1, 4-16:1) + phosphatidylcholine (1-16:1, 2-18:1) => cardiolipin (1-16:1, 2-16:1, 3-18:1, 4-16:1) + 1-acylglycerophosphocholine (16:1) | mitochondrial membrane | 2.3.1.23 | A0A0L8RAH6_SACEU | -
MLCL (1-16:1, 2-16:1, 4-16:1):PC (1-16:1, 2-18:1) acyltransferase, mitochondrial membrane (reversible) | cardiolipin (1-16:1, 2-16:1, 3-18:1, 4-16:1) + 1-acylglycerophosphocholine (16:1) => monolysocardiolipin (1-16:1, 2-16:1, 4-16:1) + phosphatidylcholine (1-16:1, 2-18:1) | mitochondrial membrane | 2.3.1.23 | A0A0L8RAH6_SACEU | -
MLCL (1-16:1, 2-16:1, 4-16:1):PC (1-18:0, 2-18:1) acyltransferase, mitochondrial membrane | monolysocardiolipin (1-16:1, 2-16:1, 4-16:1) + phosphatidylcholine (1-18:0, 2-18:1) => cardiolipin (1-16:1, 2-16:1, 3-18:1, 4-16:1) + 1-acylglycerophosphocholine (18:0) | mitochondrial membrane | 2.3.1.23 | A0A0L8RAH6_SACEU | -
MLCL (1-16:1, 2-16:1, 4-16:1):PC (1-18:0, 2-18:1) acyltransferase, mitochondrial membrane (reversible) | cardiolipin (1-16:1, 2-16:1, 3-18:1, 4-16:1) + 1-acylglycerophosphocholine (18:0) => monolysocardiolipin (1-16:1, 2-16:1, 4-16:1) + phosphatidylcholine (1-18:0, 2-18:1) | mitochondrial membrane | 2.3.1.23 | A0A0L8RAH6_SACEU | -
MLCL (1-16:1, 2-16:1, 4-16:1):PC (1-18:1, 2-18:1) acyltransferase, mitochondrial membrane | monolysocardiolipin (1-16:1, 2-16:1, 4-16:1) + phosphatidylcholine (1-18:1, 2-18:1) => cardiolipin (1-16:1, 2-16:1, 3-18:1, 4-16:1) + 1-acylglycerophosphocholine (18:1) | mitochondrial membrane | 2.3.1.23 | A0A0L8RAH6_SACEU | -
MLCL (1-16:1, 2-16:1, 4-16:1):PC (1-18:1, 2-18:1) acyltransferase, mitochondrial membrane (reversible) | cardiolipin (1-16:1, 2-16:1, 3-18:1, 4-16:1) + 1-acylglycerophosphocholine (18:1) => monolysocardiolipin (1-16:1, 2-16:1, 4-16:1) + phosphatidylcholine (1-18:1, 2-18:1) | mitochondrial membrane | 2.3.1.23 | A0A0L8RAH6_SACEU | -
MLCL (2-16:1, 3-16:0, 4-16:1):PC (1-18:1, 2-18:1) acyltransferase, mitochondrial membrane | monolysocardiolipin (2-16:1, 3-16:0, 4-16:1) + phosphatidylcholine (1-18:1, 2-18:1) => cardiolipin (1-18:1, 2-16:1, 3-16:0, 4-16:1) + 1-acylglycerophosphocholine (18:1) | mitochondrial membrane | 2.3.1.23 | A0A0L8RAH6_SACEU | -
CL (1-18:1, 2-16:1, 3-16:0, 4-16:1) phospholipase (3-position), mitochondrial membrane | H2O + cardiolipin (1-18:1, 2-16:1, 3-16:0, 4-16:1) => H+ + palmitate + monolysocardiolipin (1-18:1, 2-16:1, 4-16:1) | mitochondrial membrane | 3.5.1.- | A0A0L8RJS3_SACEU | -
MLCL (1-18:1, 2-16:1, 4-16:1):PC (1-16:0, 2-16:1) acyltransferase, mitochondrial membrane | monolysocardiolipin (1-18:1, 2-16:1, 4-16:1) + phosphatidylcholine (1-16:0, 2-16:1) => cardiolipin (1-18:1, 2-16:1, 3-16:1, 4-16:1) + 1-acylglycerophosphocholine (16:0) | mitochondrial membrane | 2.3.1.23 | A0A0L8RAH6_SACEU | -
MLCL (2-16:1, 3-16:1, 4-16:1):PC (1-16:0, 2-18:1) acyltransferase, mitochondrial membrane (reversible) | cardiolipin (1-18:1, 2-16:1, 3-16:1, 4-16:1) + 1-acylglycerophosphocholine (16:0) => monolysocardiolipin (2-16:1, 3-16:1, 4-16:1) + phosphatidylcholine (1-16:0, 2-18:1) | mitochondrial membrane | 2.3.1.23 | A0A0L8RAH6_SACEU | -
MLCL (2-16:1, 3-16:1, 4-16:1):PC (1-16:0, 2-18:1) acyltransferase, mitochondrial membrane | monolysocardiolipin (2-16:1, 3-16:1, 4-16:1) + phosphatidylcholine (1-16:0, 2-18:1) => cardiolipin (1-18:1, 2-16:1, 3-16:1, 4-16:1) + 1-acylglycerophosphocholine (16:0) | mitochondrial membrane | 2.3.1.23 | A0A0L8RAH6_SACEU | -
MLCL (2-16:1, 3-16:1, 4-16:1):PC (1-16:1, 2-18:1) acyltransferase, mitochondrial membrane (reversible) | cardiolipin (1-18:1, 2-16:1, 3-16:1, 4-16:1) + 1-acylglycerophosphocholine (16:1) => monolysocardiolipin (2-16:1, 3-16:1, 4-16:1) + phosphatidylcholine (1-16:1, 2-18:1) | mitochondrial membrane | 2.3.1.23 | A0A0L8RAH6_SACEU | -
MLCL (2-16:1, 3-16:1, 4-16:1):PC (1-16:1, 2-18:1) acyltransferase, mitochondrial membrane | monolysocardiolipin (2-16:1, 3-16:1, 4-16:1) + phosphatidylcholine (1-16:1, 2-18:1) => cardiolipin (1-18:1, 2-16:1, 3-16:1, 4-16:1) + 1-acylglycerophosphocholine (16:1) | mitochondrial membrane | 2.3.1.23 | A0A0L8RAH6_SACEU | -
MLCL (2-16:1, 3-16:1, 4-16:1):PC (1-18:0, 2-18:1) acyltransferase, mitochondrial membrane (reversible) | cardiolipin (1-18:1, 2-16:1, 3-16:1, 4-16:1) + 1-acylglycerophosphocholine (18:0) => monolysocardiolipin (2-16:1, 3-16:1, 4-16:1) + phosphatidylcholine (1-18:0, 2-18:1) | mitochondrial membrane | 2.3.1.23 | A0A0L8RAH6_SACEU | -
MLCL (2-16:1, 3-16:1, 4-16:1):PC (1-18:0, 2-18:1) acyltransferase, mitochondrial membrane | monolysocardiolipin (2-16:1, 3-16:1, 4-16:1) + phosphatidylcholine (1-18:0, 2-18:1) => cardiolipin (1-18:1, 2-16:1, 3-16:1, 4-16:1) + 1-acylglycerophosphocholine (18:0) | mitochondrial membrane | 2.3.1.23 | A0A0L8RAH6_SACEU | -
MLCL (2-16:1, 3-16:1, 4-16:1):PC (1-18:1, 2-18:1) acyltransferase, mitochondrial membrane (reversible) | cardiolipin (1-18:1, 2-16:1, 3-16:1, 4-16:1) + 1-acylglycerophosphocholine (18:1) => monolysocardiolipin (2-16:1, 3-16:1, 4-16:1) + phosphatidylcholine (1-18:1, 2-18:1) | mitochondrial membrane | 2.3.1.23 | A0A0L8RAH6_SACEU | -
MLCL (2-16:1, 3-16:1, 4-16:1):PC (1-18:1, 2-18:1) acyltransferase, mitochondrial membrane | monolysocardiolipin (2-16:1, 3-16:1, 4-16:1) + phosphatidylcholine (1-18:1, 2-18:1) => cardiolipin (1-18:1, 2-16:1, 3-16:1, 4-16:1) + 1-acylglycerophosphocholine (18:1) | mitochondrial membrane | 2.3.1.23 | A0A0L8RAH6_SACEU | -
MLCL (1-18:1, 2-16:1, 4-16:1):PC (1-16:0, 2-16:1) acyltransferase, mitochondrial membrane (reversible) | cardiolipin (1-18:1, 2-16:1, 3-16:1, 4-16:1) + 1-acylglycerophosphocholine (16:0) => monolysocardiolipin (1-18:1, 2-16:1, 4-16:1) + phosphatidylcholine (1-16:0, 2-16:1) | mitochondrial membrane | 2.3.1.23 | A0A0L8RAH6_SACEU | -
MLCL (1-18:1, 2-16:1, 4-16:1):PC (1-16:1, 2-16:1) acyltransferase, mitochondrial membrane | monolysocardiolipin (1-18:1, 2-16:1, 4-16:1) + phosphatidylcholine (1-16:1, 2-16:1) => cardiolipin (1-18:1, 2-16:1, 3-16:1, 4-16:1) + 1-acylglycerophosphocholine (16:1) | mitochondrial membrane | 2.3.1.23 | A0A0L8RAH6_SACEU | -
MLCL (1-18:1, 2-16:1, 4-16:1):PC (1-16:1, 2-16:1) acyltransferase, mitochondrial membrane (reversible) | cardiolipin (1-18:1, 2-16:1, 3-16:1, 4-16:1) + 1-acylglycerophosphocholine (16:1) => monolysocardiolipin (1-18:1, 2-16:1, 4-16:1) + phosphatidylcholine (1-16:1, 2-16:1) | mitochondrial membrane | 2.3.1.23 | A0A0L8RAH6_SACEU | -
MLCL (1-18:1, 2-16:1, 4-16:1):PC (1-18:0, 2-16:1) acyltransferase, mitochondrial membrane | monolysocardiolipin (1-18:1, 2-16:1, 4-16:1) + phosphatidylcholine (1-18:0, 2-16:1) => cardiolipin (1-18:1, 2-16:1, 3-16:1, 4-16:1) + 1-acylglycerophosphocholine (18:0) | mitochondrial membrane | 2.3.1.23 | A0A0L8RAH6_SACEU | -
MLCL (1-18:1, 2-16:1, 4-16:1):PC (1-18:0, 2-16:1) acyltransferase, mitochondrial membrane (reversible) | cardiolipin (1-18:1, 2-16:1, 3-16:1, 4-16:1) + 1-acylglycerophosphocholine (18:0) => monolysocardiolipin (1-18:1, 2-16:1, 4-16:1) + phosphatidylcholine (1-18:0, 2-16:1) | mitochondrial membrane | 2.3.1.23 | A0A0L8RAH6_SACEU | -
MLCL (1-18:1, 2-16:1, 4-16:1):PC (1-18:1, 2-16:1) acyltransferase, mitochondrial membrane | monolysocardiolipin (1-18:1, 2-16:1, 4-16:1) + phosphatidylcholine (1-18:1, 2-16:1) => cardiolipin (1-18:1, 2-16:1, 3-16:1, 4-16:1) + 1-acylglycerophosphocholine (18:1) | mitochondrial membrane | 2.3.1.23 | A0A0L8RAH6_SACEU | -
MLCL (1-18:1, 2-16:1, 4-16:1):PC (1-18:1, 2-16:1) acyltransferase, mitochondrial membrane (reversible) | cardiolipin (1-18:1, 2-16:1, 3-16:1, 4-16:1) + 1-acylglycerophosphocholine (18:1) => monolysocardiolipin (1-18:1, 2-16:1, 4-16:1) + phosphatidylcholine (1-18:1, 2-16:1) | mitochondrial membrane | 2.3.1.23 | A0A0L8RAH6_SACEU | -
MLCL (1-18:1, 2-16:1, 4-16:1):PC (1-16:0, 2-18:1) acyltransferase, mitochondrial membrane | monolysocardiolipin (1-18:1, 2-16:1, 4-16:1) + phosphatidylcholine (1-16:0, 2-18:1) => cardiolipin (1-18:1, 2-16:1, 3-18:1, 4-16:1) + 1-acylglycerophosphocholine (16:0) | mitochondrial membrane | 2.3.1.23 | A0A0L8RAH6_SACEU | -
MLCL (2-16:1, 3-18:1, 4-16:1):PC (1-16:0, 2-18:1) acyltransferase, mitochondrial membrane (reversible) | cardiolipin (1-18:1, 2-16:1, 3-18:1, 4-16:1) + 1-acylglycerophosphocholine (16:0) => monolysocardiolipin (2-16:1, 3-18:1, 4-16:1) + phosphatidylcholine (1-16:0, 2-18:1) | mitochondrial membrane | 2.3.1.23 | A0A0L8RAH6_SACEU | -
MLCL (2-16:1, 3-18:1, 4-16:1):PC (1-16:0, 2-18:1) acyltransferase, mitochondrial membrane | monolysocardiolipin (2-16:1, 3-18:1, 4-16:1) + phosphatidylcholine (1-16:0, 2-18:1) => cardiolipin (1-18:1, 2-16:1, 3-18:1, 4-16:1) + 1-acylglycerophosphocholine (16:0) | mitochondrial membrane | 2.3.1.23 | A0A0L8RAH6_SACEU | -

Subsystem: Glycerophospholipid metabolism